A KEGG organism pathway
Organism: Blautia obeum (Prokaryotes > Bacteria > Clostridia > Blautia)
Genes are placed on KEGG's reference pathway by orthology. The organism may not use every step.

Reactions:
D-Fructose => D-Fructose 6-phosphate. ATP + D-Fructose <=> ADP + D-Fructose 6-phosphate (R00760, EC 2.7.1.4). Catalysed by fructokinase: CK5_23610.
D-Fructose 6-phosphate => D-Fructose 1,6-bisphosphate. ATP + D-Fructose 6-phosphate <=> ADP + D-Fructose 1,6-bisphosphate (R00756, EC 2.7.1.11). Catalysed by 6-phosphofructokinase 1: CK5_35030; ATP-dependent phosphofructokinase / diphosphate-dependent phosphofructokinase: CK5_02560, CK5_22030, CK5_25190.
D-Fructose 1,6-bisphosphate => D-Fructose 6-phosphate. D-Fructose 1,6-bisphosphate + H2O <=> D-Fructose 6-phosphate + Orthophosphate (R00762, EC 3.1.3.11). Catalysed by fructose-1,6-bisphosphatase III: CK5_03030.
D-Fructose 6-phosphate <=> D-Fructose 1,6-bisphosphate. Diphosphate + D-Fructose 6-phosphate <=> Orthophosphate + D-Fructose 1,6-bisphosphate (R00764, EC 2.7.1.90). Catalysed by ATP-dependent phosphofructokinase / diphosphate-dependent phosphofructokinase: CK5_02560, CK5_22030, CK5_25190.
D-Fructose 1,6-bisphosphate <=> D-Glyceraldehyde 3-phosphate. D-Fructose 1,6-bisphosphate <=> Glycerone phosphate + D-Glyceraldehyde 3-phosphate (R01068, EC 4.1.2.13). Catalysed by fructose-bisphosphate aldolase, class II: CK5_12800, CK5_12820, CK5_21960.
D-Glyceraldehyde 3-phosphate <=> Glycerone phosphate (R01015, EC 5.3.1.1). Catalysed by triosephosphate isomerase (TIM): CK5_07100.
D-Fructose 1-phosphate <=> Glycerone phosphate + D-Glyceraldehyde (R02568, EC 4.1.2.13). Catalysed by fructose-bisphosphate aldolase, class II: CK5_12800, CK5_12820, CK5_21960.
D-Fructose 1-phosphate => D-Fructose 1,6-bisphosphate. ATP + D-Fructose 1-phosphate <=> ADP + D-Fructose 1,6-bisphosphate (R13203, EC 2.7.1.56). Catalysed by 1-phosphofructokinase: CK5_24140.
L-Rhamnulose => L-Rhamnulose 1-phosphate. ATP + L-Rhamnulose <=> ADP + L-Rhamnulose 1-phosphate (R03014, EC 2.7.1.5). Catalysed by rhamnulokinase: CK5_18710.
L-Rhamnulose 1-phosphate => (S)-Lactaldehyde + Glycerone phosphate. L-Rhamnulose 1-phosphate <=> Glycerone phosphate + (S)-Lactaldehyde (R02263, EC 4.1.2.19). Catalysed by rhamnulose-1-phosphate aldolase: CK5_13730.
D-Sorbitol <=> D-Fructose. D-Sorbitol + NAD+ <=> D-Fructose + NADH + H+ (R00875, EC 1.1.1.14). Catalysed by L-iditol 2-dehydrogenase: CK5_05970, CK5_18250, CK5_18610.
L-Fucose <=> L-Fuculose (R03163, EC 5.3.1.25, 5.3.1.3). Catalysed by L-fucose/D-arabinose isomerase: CK5_12860, CK5_18380.
L-Fuculose 1-phosphate => (S)-Lactaldehyde + Glycerone phosphate. L-Fuculose 1-phosphate <=> Glycerone phosphate + (S)-Lactaldehyde (R02262, EC 4.1.2.17). Catalysed by L-fuculose-phosphate aldolase: CK5_18230.
D-Allose 6-phosphate <=> D-Allulose 6-phosphate (R09030, EC 5.3.1.6). Catalysed by ribose 5-phosphate isomerase B: CK5_12890, CK5_18850, CK5_21130.
alpha-L-Fucopyranose <=> beta-L-Fucopyranose (R10764, EC 5.1.3.29). Catalysed by L-fucose mutarotase: CK5_18570.

Name of this pathway: Fructose and mannose metabolism - Blautia obeum
KEGG pathway rob00051
Class: Metabolism > Carbohydrate metabolism
